Lipopolysaccharide biosynthesis in Salmonella enterica subsp. enterica serovar Typhi

Class: Bacterial outer membrane biogenesis. Proteins placed by automatic annotation (unreviewed entries).

Member: Kdo2-lipid IVA acyltransferase (EC 2.3.1.241). Genes: htrB (t1765, Q8Z7L6)
  an alpha-Kdo-(2->4)-alpha-Kdo-(2->6)-lipid IVA + a fatty acyl-[ACP] = an alpha-Kdo-(2->4)-alpha-Kdo-(2->6)-(acyl)-lipid IVA + holo-[ACP] [RHEA:69396]
Member: acyl-Kdo2-lipid IVA acyltransferase (EC 2.3.1.243). Genes: msbB (t0988, Q9ZI82)
  an alpha-Kdo-(2->4)-alpha-Kdo-(2->6)-(acyl)-lipid IVA + a fatty acyl-[ACP] = an alpha-Kdo-(2->4)-alpha-Kdo-(2->6)-lipid A + holo-[ACP] [RHEA:69400]
Member: Kdo2-lipid IVA palmitoleoyltransferase (EC 2.3.1.242). Genes: lpxP (t0457, Q8Z4Y0)
  an alpha-Kdo-(2->4)-alpha-Kdo-(2->6)-lipid IVA + a fatty acyl-[ACP] = an acyl-alpha-Kdo-(2->4)-alpha-Kdo-(2->6)-lipid IVA + holo-[ACP] [RHEA:74287]
Member: Kdo2-lipid A phosphotransferase (EC 2.7.4.29). Genes: lpxT (t0642, Q8Z587)
  an alpha-Kdo-(2->4)-alpha-Kdo-(2->6)-lipid A + di-trans,octa-cis-undecaprenyl diphosphate = an alpha-D-Kdo-(2->4)-alpha-D-Kdo-(2->6)-lipid A 1-diphosphate + di-trans,octa-cis-undecaprenyl phosphate [RHEA:74291]
